Organism: Glycomyces harbinensis. Proteins placed by automatic annotation (unreviewed entries).

Sub-pathway: 2-oxobutanoate from pyruvate
Step 1 of 3: (R)-citramalate synthase (EC 2.3.3.21). Genes: SAMN05216270_102407 (A0A1G6T0E3)
  pyruvate + acetyl-CoA + H2O = (3R)-citramalate + CoA + H(+) [RHEA:19045]

Sub-pathway: L-isoleucine from 2-oxobutanoate
Step 1 of 4: acetolactate synthase (EC 2.2.1.6). Genes: SAMN05216270_103303 (A0A1G6U3J2), SAMN05216270_103304 (A0A1G6U3S1)
  2 pyruvate + H(+) = (2S)-2-acetolactate + CO2 [RHEA:25249]
Step 2 of 4: ketol-acid reductoisomerase (NADP(+)) (EC 1.1.1.86); ketol-acid reductoisomerase [NAD(P)(+)] (EC 1.1.1.383). Genes: ilvC (SAMN05216270_103305, A0A1G6U3N6)
  (2R)-2,3-dihydroxy-3-methylbutanoate + NADP(+) = (2S)-2-acetolactate + NADPH + H(+) [RHEA:22068]
  (2R,3R)-2,3-dihydroxy-3-methylpentanoate + NADP(+) = (S)-2-ethyl-2-hydroxy-3-oxobutanoate + NADPH + H(+) [RHEA:13493]
Step 3 of 4: dihydroxy-acid dehydratase (EC 4.2.1.9). Genes: ilvD (SAMN05216270_103301, A0A1G6U5K5)
  (2R)-2,3-dihydroxy-3-methylbutanoate = 3-methyl-2-oxobutanoate + H2O [RHEA:24809]
  (2R,3R)-2,3-dihydroxy-3-methylpentanoate = (S)-3-methyl-2-oxopentanoate + H2O [RHEA:27694]
Step 4 of 4: branched-chain-amino-acid transaminase (EC 2.6.1.42). Genes: SAMN05216270_10627 (A0A1G6WGF2)
  L-isoleucine + 2-oxoglutarate = (S)-3-methyl-2-oxopentanoate + L-glutamate [RHEA:24801]
  L-leucine + 2-oxoglutarate = 4-methyl-2-oxopentanoate + L-glutamate [RHEA:18321]
  L-valine + 2-oxoglutarate = 3-methyl-2-oxobutanoate + L-glutamate [RHEA:24813]

Pathway: L-isoleucine biosynthesis (amino-acid biosynthesis) in Glycomyces harbinensis.
